MapMan bin: Protein biosynthesis > ribosome biogenesis > large ribosomal subunit (LSU) > LSU proteome > component RPL13a
Species: Secale cereale
Database: MapMan bin assignment (PLAZA 5.0)
Identifier: 17.1.2.1.14
Parent bin: Protein biosynthesis > ribosome biogenesis > large ribosomal subunit (LSU) > LSU proteome

Genes assigned to this bin (6):
- GWHGASIY008414
- GWHGASIY008421
- GWHGASIY028362
- GWHGASIY028367
- GWHGASIY028373
- GWHGASIY028375
